Organism: Micromonospora matsumotoense. Proteins placed by automatic annotation (unreviewed entries).

Member: thymidylate synthase (FAD) (EC 2.1.1.148). Genes: thyX (GA0070216_106300, A0A1C4YKM4)
  dUMP + (6R)-5,10-methylene-5,6,7,8-tetrahydrofolate + NADPH + H(+) = dTMP + (6S)-5,6,7,8-tetrahydrofolate + NADP(+) [RHEA:29043]

Pathway: dTTP biosynthesis (pyrimidine metabolism) in Micromonospora matsumotoense.
